Clusters of the STRING functional association network
Organism: Bacteroides thetaiotaomicron VPI-5482

Mixed, incl. Membrane organization, and Serine-type endopeptidase activity: BT_0573, BT_0667, BT_0807, BT_0808, BT_0809, BT_0810, BT_0814, BT_0896, BT_0921, BT_0968, BT_1475, BT_2133, BT_2759, BT_2762, BT_2796, BT_2838, BT_3247, BT_3318, BT_3319, BT_3321, BT_3427, lolD, BT_3723, BT_3724, BT_3725, BT_3846, BT_3847, BT_3848, BT_3849, BT_3850, BT_3852, BT_4254, BT_4256, BT_4367, BT_4371
Mixed, incl. Membrane organization, and Peptidase S26: BT_0573, BT_0667, BT_0814, BT_0921, BT_0968, BT_1475, BT_2133, BT_2759, BT_2762, BT_2796, BT_2838, BT_3247, BT_3318, BT_3319, BT_3321, BT_3427, lolD, BT_3723, BT_3724, BT_3725, BT_4254, BT_4256, BT_4367, BT_4371
Mixed, incl. Membrane organization, and Protein of unknown function DUF2723: BT_0573, BT_0814, BT_0921, BT_0968, BT_2133, BT_2759, BT_2762, BT_2796, BT_3247, BT_3321, BT_3427, BT_3723, BT_3724, BT_3725, BT_4254, BT_4256, BT_4367, BT_4371
Membrane organization, and Protein of unknown function DUF2723: BT_0573, BT_0814, BT_0921, BT_0968, BT_2133, BT_2796, BT_3247, BT_3321, BT_3723, BT_3724, BT_3725, BT_4367, BT_4371
Mixed, incl. Cell envelope organization, and PPIC-type PPIASE domain: BT_0573, BT_0814, BT_0921, BT_2133, BT_3247, BT_4367, BT_4371
Peptidase S26, and Lipoprotein transport: BT_0667, BT_1475, BT_2838, BT_3318, BT_3319, lolD
Transcription termination, and K Homology domain, type 1: rho, pnp, rimP, nusA, infB
Peptidyl-prolyl cis-trans isomerase, PpiC-type, and Lipid binding: BT_3846, BT_3847, BT_3848, BT_3849, BT_3850
Mixed, incl. SPOR domain, and Protein of unknown function DUF1573: BT_1085, BT_3355, BT_3927, BT_3928, BT_3930
Mixed, incl. Putative carbohydrate metabolism domain, and Outer membrane protein beta-barrel domain: BT_0483, BT_0484, BT_0734, BT_1690, BT_2069, BT_2081, BT_2082, BT_2373, BT_2374, BT_2753, BT_2792, BT_2793, BT_2794, BT_2795, BT_3565, BT_3742, BT_3743, BT_3744, BT_3745, BT_3806, BT_3807, BT_4186, BT_4219, BT_4412, BT_4492
Mixed, incl. Putative carbohydrate metabolism domain, and Outer membrane protein beta-barrel domain: BT_0483, BT_0484, BT_0734, BT_2081, BT_2082, BT_2753, BT_3565, BT_3742, BT_3743, BT_3744, BT_3745, BT_3806, BT_3807, BT_4186, BT_4219, BT_4412
Putative carbohydrate metabolism domain, and Protein of unknown function DUF4861: BT_0734, BT_3742, BT_3743, BT_3744, BT_3745, BT_4186
Mixed, incl. Translocation and assembly module TamB, and Transglutaminase-like: BT_2753, BT_3565, BT_3806, BT_3807, BT_4219, BT_4412
Domain of unknown function DUF3857, and Acetyltransferase (GNAT) domain: BT_1690, BT_2069, BT_2373, BT_2374, BT_4492
Mixed, incl. 5-nucleotidase activity, and AI-2E family transporter: BT_2270, BT_2271, BT_2272, rsmI, BT_2274, BT_2276
Mixed, incl. PP-loop family, and WD40-like beta propeller: BT_4555, BT_4556, BT_4557, BT_4558, BT_4559
Mostly uncharacterized, incl. MFS/sugar transport protein, and Coenzyme PQQ synthesis protein D: BT_4360, BT_4363, BT_4364, BT_4365, BT_4369, BT_4370, rlmN, pdxA, BT_4375, BT_4376, BT_4377, BT_4379, BT_4380
Mixed, incl. tRNA (adenine) methyltransferase activity, and Sigma-54 interaction domain, ATP-binding site 1: rlmN, pdxA, BT_4375, BT_4376, BT_4377
Mixed, incl. Carbohydrate derivative transmembrane transporter activity, and CBS domain: BT_4363, BT_4364, BT_4365, BT_4369, BT_4370
Rhomboid family, and Peptidase M3A/M3B: BT_2830, BT_2831, BT_2832, BT_2833, BT_2834
Mixed, incl. Ferric uptake regulator family, and Armadillo-type fold: BT_1841, BT_1844, BT_1845, BT_1846, BT_1847
Mixed, incl. PUA-like superfamily, and 3-5 exonuclease activity: rnr, BT_4316, BT_4317, BT_4318, BT_4319, BT_4320, BT_4322, BT_4324, BT_4325, BT_4326, BT_4327, BT_4328, BT_4329, BT_4330, BT_4331, BT_4332, BT_4333, BT_4334, BT_4335
Mixed, incl. PUA-like superfamily, and 3-5 exonuclease activity: rnr, BT_4324, BT_4325, BT_4326, BT_4327, BT_4328, BT_4329, BT_4330, BT_4331, BT_4332, BT_4333, BT_4334, BT_4335
Mixed, incl. Iron ion transmembrane transport, and UVR domain: BT_4325, BT_4326, BT_4327, BT_4328, BT_4329, BT_4330
Mixed, incl. 3-5 exonuclease activity, and PUA domain: rnr, BT_4331, BT_4332, BT_4333, BT_4334, BT_4335
Mixed, incl. NlpC/P60 family, and Peptidase M16, zinc-binding site: BT_4316, BT_4317, BT_4318, BT_4319, BT_4320
Mixed, incl. Copper, and K Homology domain, type 1: BT_1588, cutC, rny, BT_4418, BT_4419
Mixed, incl. Virulence-associated protein E, and Peptidoglycan catabolic process: BT_0254, BT_0255, BT_0256, BT_0257, BT_0260, BT_0261, BT_0308, BT_0796, BT_1391, BT_1441, BT_1521, BT_2992, BT_3074, BT_3075, BT_3076, BT_3078, BT_3391, BT_3392, speA, BT_3396, BT_3397, BT_4230
Mixed, incl. Virulence-associated protein E, and Putrescine metabolic process: BT_0796, BT_1391, BT_1441, BT_1521, BT_2992, BT_3074, BT_3075, BT_3076, BT_3078, BT_3391, BT_3392, speA, BT_3396, BT_3397, BT_4230
Virulence-associated protein E, and Outer membrane protein, bacterial: BT_0796, BT_1391, BT_1441, BT_1521, BT_2992, BT_4230
Mixed, incl. Putrescine metabolic process, and RNA-DNA hybrid ribonuclease activity: BT_3391, BT_3392, speA, BT_3396, BT_3397
Protein transport by the Sec complex, and Protein carrier chaperone: yidC, secY, secD, secA, SecG
Mixed, incl. TusA-like domain, and Phosphate acyltransferases: BT_0254, BT_0255, BT_0256, BT_0257, BT_0260, BT_0261, BT_0308
Mixed, incl. LOG family, and TatD related DNase: BT_3224, BT_3225, BT_3226, RnpA, BT_3228, BT_3229
Mixed, incl. Von Willebrand factor (vWF) type A domain, and Antibiotic resistance: BT_0901, BT_0902, BT_0903, BT_0904, BT_0905, BT_0906, BT_0907, BT_0908, BT_0909, BT_0910, BT_0911, BT_0912, rimO, BT_0914a, BT_1376, BT_1853, lpxF, BT_1855, BT_3209, BT_3210, BT_3211, uppP, BT_3215
Mixed, incl. Von Willebrand factor (vWF) type A domain, and UspA: BT_0901, BT_0902, BT_0903, BT_0904, BT_0905, BT_0906, BT_0907, BT_0908, BT_0909, BT_0910
Mixed, incl. Aerotolerance regulator N-terminal, and Outer membrane-bounded periplasmic space: BT_0903, BT_0904, BT_0905, BT_0906, BT_0908
Mixed, incl. Protein of unknown function DUF3098, and Methyltransferase domain: BT_1376, BT_3209, BT_3210, BT_3211, BT_3215
Mixed, incl. AmpG-like permease/Acetyl-coenzyme A transporter 1, and Sodium/solute symporter: BT_1034, BT_1086, BT_1087, BT_1088, BT_1313, BT_1314, BT_1740, BT_1741, BT_1742, BT_1744, BT_2135, BT_2439, BT_2813, BT_2815, BT_3618, BT_3619, BT_3620, BT_3621, BT_3622, BT_3623
Mixed, incl. AmpG-like permease/Acetyl-coenzyme A transporter 1, and Papain-like cysteine peptidase superfamily: BT_1034, BT_1086, BT_1087, BT_1088, BT_1313, BT_1314, BT_2135, BT_2439, BT_3618, BT_3619, BT_3620, BT_3621, BT_3622, BT_3623
